Fatty acid and lipid metabolism

Organism: Vigna angularis
Source: Plant Reactome R-VAN-3906998; GO: lipid metabolic process (GO:0006629)

Inferred computationally, by protein orthology, from the curated rice pathway; names of forms and residue numbers follow that pathway's proteins.

Parent pathway: Metabolism and regulation
Contains the pathways:
- Choline biosynthesis I (followed by: Choline biosynthesis III)
- Choline biosynthesis III
- Acyl-CoA synthetase pathway
- Cholesterol biosynthesis I
- Cholesterol biosynthesis II (via 24,25-dihydrolanosterol)
- Cholesterol biosynthesis III (via desmosterol)
- Glycolipid desaturation
- Cardiolipin biosynthesis
- Phospholipid biosynthesis I
- Sphingolipid metabolism

Members (sub-pathways included) (72): LOC108321048, LOC108321517, LOC108321650, LOC108322074, LOC108323476, LOC108324053, LOC108324563, LOC108325188, LOC108325692, LOC108326313, LOC108326593, LOC108329481, LOC108329591, LOC108330742, LOC108332158, LOC108332688, LOC108333359, LOC108333925, LOC108334093, LOC108334608, LOC108335112, LOC108337050, LOC108338089, LOC108338345, LOC108339639, LOC108341077, LOC108341878, LOC108343151, LOC108343157, LOC108343571, LOC108344824, LOC108344937, LOC108345836, LOC108345915, LR48_Vigan01g066200, LR48_Vigan01g244800, LR48_Vigan01g333100, LR48_Vigan02g008900, LR48_Vigan02g251200, LR48_Vigan02g271900, LR48_Vigan03g010800, LR48_Vigan03g182700, LR48_Vigan05g076300, LR48_Vigan05g140000, LR48_Vigan05g219900, LR48_Vigan06g012900, LR48_Vigan06g081700, LR48_Vigan06g125600, LR48_Vigan07g026700, LR48_Vigan07g220000, LR48_Vigan08g210000, LR48_Vigan09g005900, LR48_Vigan09g006000, LR48_Vigan09g035400, LR48_Vigan09g125400, LR48_Vigan09g203000, LR48_Vigan09g210600, LR48_Vigan09g266000, LR48_Vigan09g267500, LR48_Vigan10g035800, LR48_Vigan11g070100, LR48_Vigan11g113400, LR48_Vigan205s003100, LR48_Vigan27s001700, LR48_Vigan406s011000, LR48_Vigan45s003000, LR48_Vigan499s005900, LR48_Vigan609s002800, LR48_Vigan738s001500, LR48_Vigan741s000700, LR48_Vigan846s000300, LR48_Vigan846s000600